(R)-pantothenate biosynthesis in Prodigiosinella confusarubida

Class: Cofactor biosynthesis. Proteins placed by automatic annotation (unreviewed entries).

Sub-pathway: (R)-pantoate from 3-methyl-2-oxobutanoate
Step 1 of 2: 3-methyl-2-oxobutanoate hydroxymethyltransferase (EC 2.1.2.11). Genes: panB (Ser39006_008620, A0A2I5T5P5)
  (6R)-5,10-methylene-5,6,7,8-tetrahydrofolate + 3-methyl-2-oxobutanoate + H2O = 2-dehydropantoate + (6S)-5,6,7,8-tetrahydrofolate [RHEA:11824]
Step 2 of 2: 2-dehydropantoate 2-reductase (EC 1.1.1.169). Genes: Ser39006_019015 (A0A2I5TAX6)
  (R)-pantoate + NADP(+) = 2-dehydropantoate + NADPH + H(+) [RHEA:16233]

Sub-pathway: beta-alanine from L-aspartate
Step 1 of 1: aspartate 1-decarboxylase (EC 4.1.1.11). Genes: panD (Ser39006_008610, A0A2I5T5P6)
  L-aspartate + H(+) = beta-alanine + CO2 [RHEA:19497]

Sub-pathway: (R)-pantothenate from (R)-pantoate and beta-alanine
Step 1 of 1: pantoate--beta-alanine ligase (AMP-forming) (EC 6.3.2.1). Genes: panC (Ser39006_008615, A0A2I5T5K9)
  (R)-pantoate + beta-alanine + ATP = (R)-pantothenate + AMP + diphosphate + H(+) [RHEA:10912]
